AGORA2 Lactobacillus salivarius ERR2221323: Purine catabolism
Organism: Lactobacillus salivarius ERR2221323
3 reactions and 6 genes.
Reactions are grouped by the subsystem they have in other AGORA2 strains.

- 5-amino-1-(5-phospho-D-ribosyl)imidazole-4-carboxylate + H+ -> 5-amino-1-(5-phospho-D-ribosyl)imidazole + CO2 in the cytoplasm. 5aizc decarboxylase (EC 4.1.1.21), encoded by ((ERR2221323.contigs.RAST.CDS.1245 or ERR2221323.contigs.RAST.CDS.157) and ERR2221323.contigs.RAST.CDS.1246) or ERR2221323.contigs.RAST.CDS.1245 or ERR2221323.contigs.RAST.CDS.157 or ERR2221323.contigs.RAST.CDS.1246.
- Adenosine + H2O -> Adenine + D-ribose in the cytoplasm. adenosine hydrolase (EC 3.2.2.8), encoded by ERR2221323.contigs.RAST.CDS.1846.
- 5-Phospho-alpha-D-ribose 1-diphosphate + Xanthine -> Diphosphate + Xanthosine 5-phosphate in the cytoplasm. xanthine phosphoribosyltransferase (EC 2.4.2.22, 2.4.2.8), encoded by ERR2221323.contigs.RAST.CDS.1141 or ERR2221323.contigs.RAST.CDS.1369.